EMBL GEMs Rheinheimera perlucida DSM 18276: Arginine and proline metabolism
Organism: Rheinheimera perlucida DSM 18276
36 reactions and 33 genes.
The model file names no subsystems; reactions are grouped by the subsystem or pathway that their identifiers have in BiGG, VMH, KEGG or MetaCyc, so a group may be only a fragment of its pathway.

reaction | equation | compartment | EC | gene rule | PMID
ACODA: Acetylornithine deacetylase | N2-Acetyl-L-ornithine + H2O -> Acetate + Ornithine | cytosol | 3.5.1.16 | - | -
OCBT: Ornithine carbamoyltransferase | Carbamoyl phosphate + Ornithine <-> L-Citrulline + H+ + Phosphate | cytosol | 2.1.3.3 | WP_019675716.1 | -
ARGSS: Argininosuccinate synthase | L-Aspartate + ATP + L-Citrulline -> AMP + N(omega)-(L-Arginino)succinate + H+ + Diphosphate | cytosol | 6.3.4.5 | WP_019675714.1 or WP_019675715.1 | -
ARGSL: Argininosuccinate lyase | N(omega)-(L-Arginino)succinate <-> L-Arginine + Fumarate | cytosol | 4.3.2.1 | WP_019675714.1 | -
ARGDC: Arginine decarboxylase | L-Arginine + H+ -> Agmatine + CO2 | cytosol | 4.1.1.19 | WP_019675665.1 or WP_019677285.1 | -
AGMT: Agmatinase | Agmatine + H2O -> Putrescine + Urea | cytosol | 3.5.3.11 | - | -
SPMS: Spermidine synthase | S-Adenosylmethioninamine + Putrescine -> 5-Methylthioadenosine + H+ + Spermidine | cytosol | 2.5.1.16 | WP_019677286.1 | -
MTAN: Methylthioadenosine nucleosidase | 5-Methylthioadenosine + H2O -> 5-Methylthio-D-ribose + Adenine | cytosol | 3.2.2.9 | WP_019675784.1 | -
MTRK: 5-methylthioribose kinase | 5-Methylthio-D-ribose + ATP -> ADP + H+ + 5-Methylthio-5-deoxy-D-ribose 1-phosphate | cytosol | 2.7.1.100 | WP_019677224.1 | -
MTRI: 5-methylthioribose-1-phosphate isomerase | 5-Methylthio-5-deoxy-D-ribose 1-phosphate <-> 5-Methylthio-5-deoxy-D-ribulose 1-phosphate | cytosol | 5.3.1.23 | - | -
MDRPD: 5-Methylthio-5-deoxy-D-ribulose 1-phosphate dehydratase | 5-Methylthio-5-deoxy-D-ribulose 1-phosphate -> H2O + 2,3-diketo-5-methylthio-1-phosphopentane | cytosol | 4.2.1.109 | - | -
DKMPPD3: 2,3-diketo-5-methylthio-1-phosphopentane degradation reaction | 3 H2O + 2 NAD+ + 2,3-diketo-5-methylthio-1-phosphopentane -> Formate + 4 H+ + 2 NADH + Phosphate + 2-keto-4-methylthiobutyrate | cytosol | - | - | -
UNK3: 2-keto-4-methylthiobutyrate transamination | L-Glutamate + 2-keto-4-methylthiobutyrate -> 2-Oxoglutarate + L-Methionine | cytosol | 2.6.1.5, 2.6.1.57 | WP_019675391.1 | -
ACOTA: Acetylornithine transaminase | N2-Acetyl-L-ornithine + 2-Oxoglutarate <-> N-Acetyl-L-glutamate 5-semialdehyde + L-Glutamate | cytosol | 2.6.1.11 | WP_019675696.1 or WP_019676621.1 | -
AGPR: N-acetyl-g-glutamyl-phosphate reductase | N-Acetyl-L-glutamate 5-semialdehyde + NADP+ + Phosphate <-> N-Acetyl-L-glutamyl 5-phosphate + H+ + NADPH | cytosol | 1.2.1.38 | WP_026349321.1 | -
ACGS: N-acetylglutamate synthase | Acetyl-CoA + L-Glutamate -> N-Acetyl-L-glutamate + CoA + H+ | cytosol | 2.3.1.1 | WP_019677564.1 | -
ACGK: Acetylglutamate kinase | N-Acetyl-L-glutamate + ATP -> N-Acetyl-L-glutamyl 5-phosphate + ADP | cytosol | 2.7.2.8 | WP_019675717.1 | -
GLU5K: Glutamate 5-kinase | ATP + L-Glutamate -> ADP + L-Glutamate 5-phosphate | cytosol | 2.7.2.11 | WP_019674808.1 or WP_019677561.1 | -
G5SD: Glutamate-5-semialdehyde dehydrogenase | L-Glutamate 5-phosphate + H+ + NADPH -> L-Glutamate 5-semialdehyde + NADP+ + Phosphate | cytosol | 1.2.1.41 | WP_019674807.1 | -
G5SADs: L-glutamate 5-semialdehyde dehydratase (spontaneous) | L-Glutamate 5-semialdehyde -> 1-Pyrroline-5-carboxylate + H+ + H2O | cytosol | - | none (spontaneous) | -
P5CD: 1-pyrroline-5-carboxylate dehydrogenase | 1-Pyrroline-5-carboxylate + 2 H2O + NAD+ -> L-Glutamate + H+ + NADH | cytosol | 1.5.1.12 | WP_019676663.1 | -
P5CR: Pyrroline-5-carboxylate reductase | 1-Pyrroline-5-carboxylate + 2 H+ + NADPH -> NADP+ + L-Proline | cytosol | 1.5.1.2 | WP_019675413.1 | -
PROD2: Proline dehydrogenase | FAD + L-Proline -> 1-Pyrroline-5-carboxylate + FADH2 + H+ | cytosol | 1.5.99.8 | WP_019676663.1 | -
SOTA: Succinylornithine transaminase | 2-Oxoglutarate + N2-Succinyl-L-ornithine -> L-Glutamate + N2-Succinyl-L-glutamate 5-semialdehyde | cytosol | 2.6.1.81 | WP_019675696.1 or WP_019676621.1 | -
SGSAD: Succinylglutamic semialdehyde dehydrogenase | H2O + NAD+ + N2-Succinyl-L-glutamate 5-semialdehyde -> 2 H+ + NADH + N2-Succinyl-L-glutamate | cytosol | 1.2.1.71 | WP_019675694.1 | -
SGDS: Succinylglutamate desuccinylase | H2O + N2-Succinyl-L-glutamate -> L-Glutamate + Succinate | cytosol | 3.5.1.96 | WP_019674368.1 or WP_019675531.1 | -
GSPMDS: Glutathionylspermidine synthetase | ATP + Reduced glutathione + Spermidine -> ADP + Glutathionylspermidine + H+ + Phosphate | cytosol | 6.3.1.8, 6.3.1.9 | WP_019677568.1 | -
GSPMDA: Glutathionylspermidine amidase | Glutathionylspermidine + H2O -> Reduced glutathione + Spermidine | cytosol | 3.5.1.-, 3.5.1.78 | WP_019677568.1 | -
AST: Arginine succinyltransferase | L-Arginine + Succinyl-CoA -> CoA + H+ + N2-Succinyl-L-arginine | cytosol | 2.3.1.109 | WP_019675695.1 | -
SADH: Succinylarginine dihydrolase | 2 H+ + 2 H2O + N2-Succinyl-L-arginine -> CO2 + 2 Ammonium + N2-Succinyl-L-ornithine | cytosol | 3.5.3.23 | WP_019676621.1 or WP_019676958.1 | -
ADMDC: Adenosylmethionine decarboxylase | S-Adenosyl-L-methionine + H+ -> S-Adenosylmethioninamine + CO2 | cytosol | 4.1.1.50 | WP_019675691.1 | -
AMPTASEPG: Aminopeptidase (pro-gly) | H2O + L-Prolinylglycine -> Glycine + L-Proline | cytosol | - | WP_019674355.1 or WP_019675123.1 or WP_019675174.1 or WP_083923049.1 | -
ARGDCpp: Arginine decarboxylase | L-Arginine + H+ -> Agmatine + CO2 | periplasm | 4.1.1.19 | WP_019677285.1 | -
CBPS: Carbamoyl-phosphate synthase (glutamine-hydrolysing) | 2 ATP + L-Glutamine + H2O + Bicarbonate -> 2 ADP + Carbamoyl phosphate + L-Glutamate + 2 H+ + Phosphate | cytosol | 6.3.5.5 | WP_019675850.1 or WP_019675851.1 or (WP_019675850.1 and WP_019675851.1) | -
SSALx: Succinate-semialdehyde dehydrogenase (NAD) | H2O + NAD+ + Succinic semialdehyde -> 2 H+ + NADH + Succinate | cytosol | 1.2.1.24 | WP_019675810.1 | -
SSALy: Succinate-semialdehyde dehydrogenase (NADP) | H2O + NADP+ + Succinic semialdehyde -> 2 H+ + NADPH + Succinate | cytosol | 1.2.1.79 | WP_019675810.1 | -